RNA biosynthesis > transcriptional regulation > transcription factor (DPB3)
Musa acuminata, MapMan bin assignment (PLAZA 5.0)

Identifier: 15.5.48
Parent bin: RNA biosynthesis > transcriptional regulation

Genes assigned to this bin (3):
- Ma10_g21000
- Ma11_g00430
- Ma07_g13230
